Organism: Hyunsoonleella flava. Proteins placed by automatic annotation (unreviewed entries).

Sub-pathway: protein N(6)-(lipoyl)lysine from octanoyl-[acyl-carrier-protein]
Step 1 of 2: lipoyl(octanoyl) transferase (EC 2.3.1.181). Genes: lipB (EYD45_13545, A0A4Q9FDH3)
  octanoyl-[ACP] + L-lysyl-[protein] = N(6)-octanoyl-L-lysyl-[protein] + holo-[ACP] + H(+) [RHEA:17665]
Step 2 of 2: lipoyl synthase (EC 2.8.1.8). Genes: lipA (EYD45_04515, A0A4V2JAD0)
  [[Fe-S] cluster scaffold protein carrying a second [4Fe-4S](2+) cluster] + N(6)-octanoyl-L-lysyl-[protein] + 2 oxidized [2Fe-2S]-[ferredoxin] + 2 S-adenosyl-L-methionine + 4 H(+) = [[Fe-S] cluster scaffold protein] + N(6)-[(R)-dihydrolipoyl]-L-lysyl-[protein] + 4 Fe(3+) + 2 hydrogen sulfide + 2 5'-deoxyadenosine + 2 L-methionine + 2 reduced [2Fe-2S]-[ferredoxin] [RHEA:16585]

Pathway: protein lipoylation via endogenous pathway (protein modification) in Hyunsoonleella flava.
